xyloglucan biosynthesis

Organism: Cucumis sativus
Source: CucumberCyc enzyme list, placed on PMN pathways by enzyme name (computationally predicted pathway/genome database)

Identifier: PWY-5936
Pathway class: Polysaccharide Biosynthesis
Evidence in the reference record: experimental
References: PMID 17011813, 12837954, 12032363

Summary (from the reference record of this pathway):
General Background Xyloglucan is the major component of the hemicellulose in cell walls of dicotyledon type I and non-graminaceous monocotyledons plants. It also exists in some seeds of trees growing in the tropical zone. Xyloglucan interacts with cellulose microfibrils via hydrogen bonds to form a structural network that is assumed to play a key role in cell wall integrity. Cross-linking between the xyloglucan chains is a major factor in the stability of the resulting three-dimensional matrix. Xyloglucan has a backbone of β-1,4-linked glucose residues, most of which are substituted in C-6 by α-D-xylosyl residues [PMID 8252539]. Some of the xylosyl residues are further substituted by (1,2)-β-D-galactosyl residues, and some of the galactosyl residues are capped by (1,2)-α-L-fucose [PMID 12837954, 17011813]. A common terminology uses G for basic non-substituted glucosyl units within a xylosylglycan, X for glucose residues substituted by α-D-xylose, L for glucose residues substituted by α-D-xylose and β-D-galactose, and F for glucose residues substituted by α-D-xylose, β-D-galactose and α-L-fucose. Fucosyl residues are typically absent from seed xyloglucans but present on the xyloglucans in the vegatative portions of the same plant. Most xylosylglucans consist of repeating heptasaccharide XXXG units. The average molecular weight of xyloglucan is more than 50 000. About This Pathway The biosynthesis of xyloglucan is still not well understood. It is well established that xyloglucan is assembled within Golgi stacks and transported in Golgi-derived vesicles to the cell wall. The glucan synthase that is involved in xyloglucan synthesis is likely encoded by AT3G28180 gene, characterized from Nasturtium and Arabidopsis [PMID 17488821]. Three xyloglucan 6-xylosyltransferase enzymes that catalyze the transfer of xylose from UDP-α-D-xylose onto β(1,4)-linked glucan chains have been reported from Arabidopsis thaliana [PMID 12032363, 16982611, 18557833]. Two of the enzymes (AT3G62720 and AT4G02500) were shown to preferentially add one xylose to unsubstituted glucans at the second position from the non-reducing end. When using cellohexaose (GGGGGG), the preferred substrate, the enzymes produced mostly GGXGGG, with GGXXGG also formed after long incubations with a high substrate ratio [PMID 16982611]. While the activity of the third enzyme, AT1G74380, has not been well characterized, it has been shown that a mutant lacking it shows a reduced xyloglucan content [PMID 18557833]. A xyloglucan galactosyltransferase (AT2G20370) that attaches an α-L-D-galactose residue specifically to the third xylose residue within the XXXG core structure has been reported from Arabidopsis [PMID 12837954]. Other galactosyltransferases may be necessary for galactosylation of other opsitions [PMID 15020758]. Finally, the Arabidopsis xyloglucan α-1,2-fucosyltransferase (AT2G03220) that attaches an α-L-fucose residue to the third xylose residue within the XXXG core structure has been identified and characterized [PMID 11854459].

Reaction steps:
1. UDP-α-D-glucose + a 1,4-β-D-glucan => a 1,4-β-D-glucan + UDP (EC 2.4.1.168; RXN-12419)
   no enzyme is linked to this step in the database
2. a 1,4-β-D-glucan + UDP-α-D-xylose => a GXGG xylogulcan + UDP (EC 2.4.2.39; RXN-9461)
   enzyme: xyloglucan 6-xylosyltransferase, encoded by Cucsa.197880, Cucsa.197890, Cucsa.205700, Cucsa.311130, Cucsa.318300, Cucsa.253090, Cucsa.353070, Cucsa.158900, Cucsa.387710, Cucsa.395390, Cucsa.103290, Cucsa.103300
3. a GXGG xylogulcan + 2 UDP-α-D-xylose => an XXXG xylogulcan + 2 UDP + 2 H+ (EC 2.4.2.39; RXN-12415)
   enzyme: xyloglucan 6-xylosyltransferase, encoded by Cucsa.197880, Cucsa.197890, Cucsa.205700, Cucsa.311130, Cucsa.318300, Cucsa.253090, Cucsa.353070, Cucsa.158900, Cucsa.387710, Cucsa.395390, Cucsa.103290, Cucsa.103300
4. UDP-α-D-galactose + an XXXG xylogulcan => an XXLG xylogulcan + UDP (RXN-9462)
   enzyme: xyloglucan galactosyltransferase, encoded by Cucsa.115600, Cucsa.125430, Cucsa.320620, Cucsa.135930, Cucsa.140650, Cucsa.251330, Cucsa.095020, Cucsa.104410
5. UDP-α-D-galactose + an XXLG xylogulcan => an XLLG xylogulcan + UDP (RXN-12418)
   no enzyme is linked to this step in the database
6. GDP-β-L-fucose + an XLLG xylogulcan => an XLFG xylogulcan + GDP + H+ (EC 2.4.1; RXN-9463)
   no enzyme is linked to this step in the database

Genes (20): Cucsa.197880, Cucsa.197890, Cucsa.205700, Cucsa.311130, Cucsa.318300, Cucsa.253090, Cucsa.353070, Cucsa.158900, Cucsa.387710, Cucsa.395390, Cucsa.103290, Cucsa.103300, Cucsa.115600, Cucsa.125430, Cucsa.320620, Cucsa.135930, Cucsa.140650, Cucsa.251330, Cucsa.095020, Cucsa.104410
